NAD Metabolism in Flavobacterium cauense R2A 7
Subsystem of EMBL GEMs Flavobacterium cauense R2A 7, a genome-scale metabolic model of Flavobacterium cauense R2A 7. It holds 6 reactions and 5 genes.
The model file names no subsystems; reactions are grouped by the subsystem or pathway that their identifiers have in BiGG, VMH, KEGG or MetaCyc, so a group may be only a fragment of its pathway.

1. Nicotinate-mononucleotide adenylyltransferase (NADS2), EC 6.3.5.1
   ATP + Deamino-NAD+ + L-Glutamine + H2O → AMP + L-Glutamate + H+ + Nicotinamide adenine dinucleotide + Diphosphate  (cytosol)
   Genes: WP_023570704.1

2. Nicotinamide ribonucleotide phosphohydrolase (NMNHYD), EC 3.1.3.5
   H2O + NMN → Phosphate + N Ribosylnicotinamide C11H15N2O5  (cytosol)
   Genes: WP_023569292.1 or WP_023571808.1

3. Purine nucleoside phosphorylase (PNP), EC 2.4.2.1
   Phosphate + N Ribosylnicotinamide C11H15N2O5 ⇌ H+ + Nicotinamide + Alpha-D-Ribose 1-phosphate  (cytosol)
   Genes: WP_023571282.1 or WP_035117370.1

4. Nucleotide phosphatase (NP1), EC 2.4.2.1
   H+ + Nicotinate + Alpha-D-Ribose 1-phosphate → Phosphate + Nicotinate D-ribonucleoside  (cytosol)
   Genes: WP_035117370.1

5. Nicotinate D-ribonucleotide synthase (ATP) (NICRNS), EC 2.7.1.173
   ATP + Nicotinate D-ribonucleoside → ADP + H+ + Nicotinate D-ribonucleotide  (cytosol)
   Genes: WP_023571808.1

6. 5'-nucleotidase (NT5C), EC 3.1.3.5
   H2O + Nicotinate D-ribonucleotide → Phosphate + Nicotinate D-ribonucleoside  (cytosol)
   Genes: WP_023569292.1 or WP_023571808.1

Genes: WP_023570704.1, WP_023571808.1, WP_023569292.1, WP_035117370.1, WP_023571282.1